Organism: Miscanthus lutarioriparius. Proteins placed by automatic annotation (unreviewed entries).

Other members. Genes: NCGR_LOCUS820 (A0A811M716), NCGR_LOCUS30091 (A0A811PRI1), NCGR_LOCUS48201 (A0A811R4C6)

Pathway: biotin biosynthesis (cofactor biosynthesis) in Miscanthus lutarioriparius.
